Non-homologous end-joining - Camelus dromedarius (Arabian camel)
KEGG pathway cdk03450
Organism: Camelus dromedarius (Arabian camel) (Eukaryotes > Animals > Mammals > Artiodactyla)
Derived from the reference map by orthology, which does not show that the pathway is active here.
Class: Genetic Information Processing > Replication and repair

Genes:
DNTT (105084270): DNA nucleotidylexotransferase isoform X1 [K00977; EC 2.7.7.31]
POLL (105084339): DNA polymerase lambda isoform X1 [K03512; EC 2.7.7.7, 4.2.99.-]
POLM (105092342): DNA-directed DNA\/RNA polymerase mu isoform X1 [K03513; EC 2.7.7.7]
FEN1 (105094873): flap endonuclease 1 [K04799; EC 3.1.-.-]
PRKDC (105095924): DNA-dependent protein kinase catalytic subunit isoform X1 [K06642; EC 2.7.11.1]
LIG4 (105094085): DNA ligase 4 isoform X1 [K10777; EC 6.5.1.1]
MRE11 (105096542): double-strand break repair protein MRE11 [K10865]
RAD50 (105090110): DNA repair protein RAD50 isoform X1 [K10866; EC 3.6.-.-]
XRCC6 (105091894): X-ray repair cross-complementing protein 6 [K10884]
XRCC5 (105088812): X-ray repair cross-complementing protein 5 [K10885]
XRCC4 (105090668): DNA repair protein XRCC4 isoform X1 [K10886]
DCLRE1C (105104520): protein artemis isoform X1 [K10887; EC 3.1.-.-]
NHEJ1 (105096097): non-homologous end-joining factor 1 isoform X1 [K10980]
